L-arabinan degradation in Akanthomyces lecanii

Class: Glycan metabolism. Proteins placed by automatic annotation (unreviewed entries).

Other members. Genes: LLEC1_06329 (A0A179IDG6), LLEC1_01024 (A0A179IEJ0)
